Pyrimidine metabolism - Poecilia mexicana (shortfin molly)
KEGG pathway pmei00240
Organism: Poecilia mexicana (shortfin molly) (Eukaryotes > Animals > Fishes > other Teleostei)
The steps and any description are KEGG's general ones. This genome's genes are matched to them by orthology.
Class: Metabolism > Nucleotide metabolism

## Pyrimidine degradation, uracil => beta-alanine, thymine => 3-aminoisobutanoate (module M00046, complete in this genome)
1) Uracil <=> 5,6-Dihydrouracil. 5,6-Dihydrouracil + NADP+ <=> Uracil + NADPH + H+ (R00978, EC 1.3.1.2). Catalysed by dihydropyrimidine dehydrogenase (NADP+): dpydb (106917803).
2) 5,6-Dihydrouracil <=> 3-Ureidopropionate. 5,6-Dihydrouracil + H2O <=> 3-Ureidopropionate (R02269, EC 3.5.2.2). Catalysed by dihydropyrimidinase: dpys (106919942).
3) 3-Ureidopropionate => beta-Alanine. 3-Ureidopropionate + H2O <=> beta-Alanine + CO2 + Ammonia (R00905, EC 3.5.1.6). Catalysed by beta-ureidopropionase: upb1 (106930510).
4) New starting compound: Thymine <=> (R)-5,6-Dihydrothymine. (R)-5,6-Dihydrothymine + NADP+ <=> Thymine + NADPH + H+ (R01415, EC 1.3.1.2). Catalysed by dihydropyrimidine dehydrogenase (NADP+): dpydb.
5) (R)-5,6-Dihydrothymine <=> (R)-3-Ureidoisobutyrate. (R)-5,6-Dihydrothymine + H2O <=> (R)-3-Ureidoisobutyrate (R03055, EC 3.5.2.2). Catalysed by dihydropyrimidinase: dpys.
6) (R)-3-Ureidoisobutyrate => (R)-3-Amino-2-methylpropanoate. (R)-3-Ureidoisobutyrate + H2O <=> (R)-3-Amino-2-methylpropanoate + CO2 + Ammonia (R04666, EC 3.5.1.6). Catalysed by beta-ureidopropionase: upb1.

## Pyrimidine deoxyribonucleotide biosynthesis, UDP => dTTP (module M00938, complete in this genome)
1) UDP => dUDP. dUDP + Thioredoxin disulfide + H2O <=> Thioredoxin + UDP (R02018, EC 1.17.4.1). Catalysed by ribonucleoside-diphosphate reductase subunit M1: 106920178, 106922180; ribonucleoside-diphosphate reductase subunit M2: rrm2b (106914452), rrm2 (106925336).
2) dUDP <=> dUTP. ATP + dUDP <=> ADP + dUTP (R02331, EC 2.7.4.6). Catalysed by nucleoside-diphosphate kinase: nme3 (106907055), nme7 (106914739), 106918744, nme6 (106920018), 106927218, nme4 (106931198), nme3 (106934113); adenylate/nucleoside-diphosphate kinase: ak9 (106933838).
3) dUTP => dUMP. dUTP + H2O <=> dUMP + Diphosphate (R02100, EC 3.6.1.23). Catalysed by dUTP diphosphatase: dut (106903743).
4) dUMP => dTMP. dUMP + 5,10-Methylenetetrahydrofolate <=> Dihydrofolate + dTMP (R02101, EC 2.1.1.45). Catalysed by thymidylate synthase: tyms (106915378).
5) dTMP => dTDP. ATP + dTMP <=> ADP + dTDP (R02094, EC 2.7.4.9). Catalysed by dTMP kinase: dtymk (106925049).
6) dTDP <=> dTTP. ATP + dTDP <=> ADP + dTTP (R02093, EC 2.7.4.6). Catalysed by nucleoside-diphosphate kinase: nme3, nme7, 106918744, nme6, 106927218, nme4; adenylate/nucleoside-diphosphate kinase: ak9.

## Pyrimidine ribonucleotide biosynthesis, UMP => UDP/UTP,CDP/CTP (module M00052, complete in this genome)
1) UMP <=> UDP. ATP + UMP <=> ADP + UDP (R00158, EC 2.7.4.14). Catalysed by UMP-CMP kinase: cmpk1 (106929850); UMP-CMP kinase 2, mitochondrial: cmpk2 (106920861).
2) UDP <=> UTP. ATP + UDP <=> ADP + UTP (R00156, EC 2.7.4.6). Catalysed by nucleoside-diphosphate kinase: nme3, nme7, 106918744, nme6, 106927218, nme4; adenylate/nucleoside-diphosphate kinase: ak9.
3) UTP => CTP. ATP + UTP + Ammonia <=> ADP + Orthophosphate + CTP (R00571, EC 6.3.4.2). Catalysed by CTP synthase: ctps1a (106925944). Alternatively: ATP + UTP + L-Glutamine + H2O <=> ADP + Orthophosphate + CTP + L-Glutamate (R00573, EC 6.3.4.2). Catalysed by CTP synthase: ctps1a.
4) CTP <=> CDP. ATP + CDP <=> ADP + CTP (R00570, EC 2.7.4.6). Catalysed by nucleoside-diphosphate kinase: nme3, nme7, 106918744, nme6, 106927218, nme4; adenylate/nucleoside-diphosphate kinase: ak9.

## Deoxyribonucleotide biosynthesis, ADP/GDP/CDP/UDP => dATP/dGTP/dCTP/dUTP (module M00053, complete in this genome)
1) ADP => dADP. dADP + Thioredoxin disulfide + H2O <=> Thioredoxin + ADP (R02017, EC 1.17.4.1). Catalysed by ribonucleoside-diphosphate reductase subunit M1: 106920178, 106922180; ribonucleoside-diphosphate reductase subunit M2: rrm2b, rrm2.
2) dADP => dATP. ATP + dADP <=> ADP + dATP (R01137, EC 2.7.4.6). Catalysed by nucleoside-diphosphate kinase: nme3, nme7, 106918744, nme6, 106927218, nme4; adenylate/nucleoside-diphosphate kinase: ak9.
3) New starting compound: GDP => dGDP. dGDP + Thioredoxin disulfide + H2O <=> GDP + Thioredoxin (R02019, EC 1.17.4.1). Catalysed by ribonucleoside-diphosphate reductase subunit M1: 106920178, 106922180; ribonucleoside-diphosphate reductase subunit M2: rrm2b, rrm2.
4) dGDP => dGTP. ATP + dGDP <=> ADP + dGTP (R01857, EC 2.7.4.6). Catalysed by nucleoside-diphosphate kinase: nme3, nme7, 106918744, nme6, 106927218, nme4; adenylate/nucleoside-diphosphate kinase: ak9.
5) New starting compound: CDP => dCDP. dCDP + Thioredoxin disulfide + H2O <=> Thioredoxin + CDP (R02024, EC 1.17.4.1). Catalysed by ribonucleoside-diphosphate reductase subunit M1: 106920178, 106922180; ribonucleoside-diphosphate reductase subunit M2: rrm2b, rrm2.
6) dCDP <=> dCTP. ATP + dCDP <=> ADP + dCTP (R02326, EC 2.7.4.6). Catalysed by nucleoside-diphosphate kinase: nme3, nme7, 106918744, nme6, 106927218, nme4; adenylate/nucleoside-diphosphate kinase: ak9.
7) New starting compound: UDP => dUDP. Reaction R02018 (106920178, 106922180, rrm2b, rrm2), as in step 1 of module M00938.
8) dUDP <=> dUTP. Reaction R02331 (nme3, nme7, 106918744, nme6, 106927218, nme4, ak9), as in step 2 of module M00938.

## De novo pyrimidine biosynthesis, glutamine (+ PRPP) => UMP (module M00051, partly present)
1) L-Glutamine => Carbamoyl phosphate. 2 ATP + L-Glutamine + HCO3- + H2O <=> 2 ADP + Orthophosphate + L-Glutamate + Carbamoyl phosphate (R00575, EC 6.3.5.5). Catalysed by carbamoyl-phosphate synthase / aspartate carbamoyltransferase / dihydroorotase: cad (106917232).
2) Carbamoyl phosphate => N-Carbamoyl-L-aspartate. Carbamoyl phosphate + L-Aspartate <=> Orthophosphate + N-Carbamoyl-L-aspartate (R01397, EC 2.1.3.2). Catalysed by carbamoyl-phosphate synthase / aspartate carbamoyltransferase / dihydroorotase: cad.
3) N-Carbamoyl-L-aspartate <=> (S)-Dihydroorotate. (S)-Dihydroorotate + H2O <=> N-Carbamoyl-L-aspartate (R01993, EC 3.5.2.3). Catalysed by carbamoyl-phosphate synthase / aspartate carbamoyltransferase / dihydroorotase: cad.
4) (S)-Dihydroorotate <=> Orotate. (S)-Dihydroorotate + Quinone <=> Orotate + Hydroquinone (R01868, EC 1.3.5.2). Catalysed by dihydroorotate dehydrogenase: dhodh (106924904).
5) Orotate + 5-Phospho-alpha-D-ribose 1-diphosphate <=> Orotidine 5'-phosphate. Orotidine 5'-phosphate + Diphosphate <=> Orotate + 5-Phospho-alpha-D-ribose 1-diphosphate (R01870, EC 2.4.2.10). Catalysed by uridine monophosphate synthetase: umps (106917214).
6) Orotidine 5'-phosphate => UMP. Orotidine 5'-phosphate <=> UMP + CO2 (R00965, EC 4.1.1.23). Catalysed by uridine monophosphate synthetase: umps.

## Further reactions
  UMP => Uridine. UMP + H2O <=> Uridine + Orthophosphate (R00963, EC 3.1.3.5). Catalysed by 5'-nucleotidase: nt5c2b (106903502), 106908501, nt5c1bb (106911326), 106913894, nt5c2a (106916525), nt5c1aa (106924614), nt5c2l1 (106927962), nt5m (106932507); 5'-nucleotidase: nt5e (106906140).
  Uridine => UMP. ATP + Uridine <=> ADP + UMP (R00964, EC 2.7.1.48). Catalysed by uridine kinase: uckl1a (106915909), 106917234, uck1 (106923847), uckl1b (106924578), uck2a (106928212), uck2b (106930839).
  Uracil <=> Pseudouridine 5'-phosphate. Uracil + D-Ribose 5-phosphate <=> Pseudouridine 5'-phosphate + H2O (R01055, EC 4.2.1.70). Catalysed by pseudouridylate synthase / pseudouridine kinase: 106929100.
  Uridine => UMP. UTP + Uridine <=> UDP + UMP (R00967). Catalysed by uridine kinase: uckl1a, 106917234, uck1, uckl1b, uck2a, uck2b.
  Uridine => UMP. GTP + Uridine <=> GDP + UMP (R00968, EC 2.7.1.48). Catalysed by uridine kinase: uckl1a, 106917234, uck1, uckl1b, uck2a, uck2b.
  Uridine => UMP. ITP + Uridine <=> IDP + UMP (R00970). Catalysed by uridine kinase: uckl1a, 106917234, uck1, uckl1b, uck2a, uck2b.
  Uridine <=> Uracil. Uridine + Orthophosphate <=> Uracil + alpha-D-Ribose 1-phosphate (R01876, EC 2.4.2.3). Catalysed by uridine phosphorylase: upp1 (106906612), upp2 (106923750).
  Uridine => UMP. dGTP + Uridine <=> dGDP + UMP (R01880). Catalysed by uridine kinase: uckl1a, 106917234, uck1, uckl1b, uck2a, uck2b.
  Uridine => UMP. dTTP + Uridine <=> dTDP + UMP (R02097). Catalysed by uridine kinase: uckl1a, 106917234, uck1, uckl1b, uck2a, uck2b.
  Uridine => UMP. dCTP + Uridine <=> dCDP + UMP (R02327). Catalysed by uridine kinase: uckl1a, 106917234, uck1, uckl1b, uck2a, uck2b.
  Uridine => UMP. dUTP + Uridine <=> dUDP + UMP (R02332). Catalysed by uridine kinase: uckl1a, 106917234, uck1, uckl1b, uck2a, uck2b.
  UDP => UMP. UDP + H2O <=> UMP + Orthophosphate (R00155, EC 3.6.1.5, 3.6.1.6). Catalysed by apyrase: entpd1 (106915170), entpd3 (106926238); ectonucleoside triphosphate diphosphohydrolase 5/6: entpd6 (106908879), entpd5b (106922130), entpd5a (106932879); soluble calcium-activated nucleotidase 1: cant1b (106917535), cant1a (106920084); ectonucleoside triphosphate diphosphohydrolase 4: entpd4 (106927908).
  dUMP => dUDP. ATP + dUMP <=> ADP + dUDP (R02098, EC 2.7.4.9). Catalysed by dTMP kinase: dtymk.
  dUMP => Deoxyuridine. dUMP + H2O <=> Deoxyuridine + Orthophosphate (R02102, EC 3.1.3.5, 3.1.3.89). Catalysed by 5'-nucleotidase: nt5c2b, 106908501, nt5c1bb, 106913894, nt5c2a, nt5c1aa, nt5c2l1, nt5m; 5'-deoxynucleotidase: hddc2 (106917066); 5'-nucleotidase: nt5e.
  Deoxyuridine => dUMP. ATP + Deoxyuridine <=> ADP + dUMP (R02099, EC 2.7.1.21). Catalysed by thymidine kinase: tk1 (106917538), tk2 (106920216).
  Deoxyuridine <=> Uracil. Deoxyuridine + Orthophosphate <=> Uracil + 2-Deoxy-D-ribose 1-phosphate (R02484, EC 2.4.2.3, 2.4.2.4). Catalysed by uridine phosphorylase: upp1, upp2; thymidine phosphorylase: tymp (106917310).
  dTMP => Thymidine. dTMP + H2O <=> Thymidine + Orthophosphate (R01569, EC 3.1.3.5, 3.1.3.89). Catalysed by 5'-nucleotidase: nt5c2b, 106908501, nt5c1bb, 106913894, nt5c2a, nt5c1aa, nt5c2l1, nt5m; 5'-deoxynucleotidase: hddc2; 5'-nucleotidase: nt5e.
  Thymidine => dTMP. ATP + Thymidine <=> ADP + dTMP (R01567, EC 2.7.1.21). Catalysed by thymidine kinase: tk1, tk2.
  Thymidine <=> Thymine + 2-Deoxy-D-ribose 1-phosphate. Thymidine + Orthophosphate <=> Thymine + 2-Deoxy-D-ribose 1-phosphate (R01570, EC 2.4.2.4). Catalysed by thymidine phosphorylase: tymp.
  dTDP => dTMP. dTDP + H2O <=> dTMP + Orthophosphate (R02092, EC 3.6.1.5). Catalysed by apyrase: entpd1, entpd3.
  dTTP => dTDP. dTTP + H2O <=> dTDP + Orthophosphate (R02095, EC 3.6.1.5). Catalysed by apyrase: entpd1, entpd3.
  dTTP => dTMP. dTTP + H2O <=> dTMP + Diphosphate (R11323, EC 3.6.1.9, 3.6.1.-). Catalysed by ectonucleotide pyrophosphatase/phosphodiesterase family member 1/3: enpp1 (106908871), 106919939, 106924993; putative bifunctional nucleoside triphosphate pyrophosphatase / methyltransferase: asmtl (106918901).
  UTP => UDP. UTP + H2O <=> UDP + Orthophosphate (R00159, EC 3.6.1.5). Catalysed by apyrase: entpd1, entpd3.
  UTP => UMP. UTP + H2O <=> UMP + Diphosphate (R00662, EC 3.6.1.9, 3.6.1.-). Catalysed by ectonucleotide pyrophosphatase/phosphodiesterase family member 1/3: enpp1, 106919939, 106924993; putative bifunctional nucleoside triphosphate pyrophosphatase / methyltransferase: asmtl.
  CTP => CMP. CTP + H2O <=> CMP + Diphosphate (R00515, EC 3.6.1.9, 3.6.1.-). Catalysed by ectonucleotide pyrophosphatase/phosphodiesterase family member 1/3: enpp1, 106919939, 106924993; putative bifunctional nucleoside triphosphate pyrophosphatase / methyltransferase: asmtl.
  Cytidine => CMP. ATP + Cytidine <=> ADP + CMP (R00513, EC 2.7.1.48). Catalysed by uridine kinase: uckl1a, 106917234, uck1, uckl1b, uck2a, uck2b.
  CMP => Cytidine. CMP + H2O <=> Cytidine + Orthophosphate (R00511, EC 3.1.3.5, 3.1.3.91). Catalysed by 5'-nucleotidase: nt5c2b, 106908501, nt5c1bb, 106913894, nt5c2a, nt5c1aa, nt5c2l1, nt5m; 5'-nucleotidase: nt5e; 7-methylguanosine nucleotidase: nt5c3b (106921560), 106926207, nt5c3a (106933907).
  Cytidine => CMP. UTP + Cytidine <=> UDP + CMP (R00516). Catalysed by uridine kinase: uckl1a, 106917234, uck1, uckl1b, uck2a, uck2b.
  CMP <=> CDP. ATP + CMP <=> ADP + CDP (R00512, EC 2.7.4.14). Catalysed by UMP-CMP kinase: cmpk1; UMP-CMP kinase 2, mitochondrial: cmpk2.
  CDP => CMP. CDP + H2O <=> CMP + Orthophosphate (R00514, EC 3.6.1.5). Catalysed by apyrase: entpd1, entpd3.
  dCTP => dCMP. dCTP + H2O <=> dCMP + Diphosphate (R01668, EC 3.6.1.12). Catalysed by dCTP diphosphatase: dctpp1 (106932187).
  dCMP => dUMP. dCMP + H2O <=> dUMP + Ammonia (R01663, EC 3.5.4.12). Catalysed by dCMP deaminase: dctd (106925790).
  dCMP => Deoxycytidine. dCMP + H2O <=> Deoxycytidine + Orthophosphate (R01664, EC 3.1.3.5, 3.1.3.89). Catalysed by 5'-nucleotidase: nt5c2b, 106908501, nt5c1bb, 106913894, nt5c2a, nt5c1aa, nt5c2l1, nt5m; 5'-deoxynucleotidase: hddc2; 5'-nucleotidase: nt5e.
  Deoxycytidine => dCMP. ATP + Deoxycytidine <=> ADP + dCMP (R01666, EC 2.7.1.74). Catalysed by deoxycitidine/deoxyadenosine/deoxyguanosine kinase: 106918549, dck (106923796).
  dCMP <=> dCDP. ATP + dCMP <=> ADP + dCDP (R01665, EC 2.7.4.14). Catalysed by UMP-CMP kinase: cmpk1; UMP-CMP kinase 2, mitochondrial: cmpk2.
  2'-Deoxy-5-hydroxymethylcytidine-5'-diphosphate => 2'-Deoxy-5-hydroxymethylcytidine-5'-triphosphate. 2'-Deoxy-5-hydroxymethylcytidine-5'-diphosphate + ATP <=> 2'-Deoxy-5-hydroxymethylcytidine-5'-triphosphate + ADP (R00139, EC 2.7.4.6). Catalysed by nucleoside-diphosphate kinase: nme3, nme7, 106918744, nme6, 106927218, nme4.
  Cytidine => CMP. GTP + Cytidine <=> GDP + CMP (R00517, EC 2.7.1.48). Catalysed by uridine kinase: uckl1a, 106917234, uck1, uckl1b, uck2a, uck2b.
  Cytidine => CMP. dATP + Cytidine <=> dADP + CMP (R01548). Catalysed by uridine kinase: uckl1a, 106917234, uck1, uckl1b, uck2a, uck2b.
  Cytidine => CMP. dGTP + Cytidine <=> dGDP + CMP (R02091). Catalysed by uridine kinase: uckl1a, 106917234, uck1, uckl1b, uck2a, uck2b.
  Cytidine => CMP. dCTP + Cytidine <=> dCDP + CMP (R02371). Catalysed by uridine kinase: uckl1a, 106917234, uck1, uckl1b, uck2a, uck2b.
  Cytidine => CMP. dUTP + Cytidine <=> dUDP + CMP (R02372). Catalysed by uridine kinase: uckl1a, 106917234, uck1, uckl1b, uck2a, uck2b.
  CTP => CDP. CTP + H2O <=> CDP + Orthophosphate (R00569, EC 3.6.1.5). Catalysed by apyrase: entpd1, entpd3.
  P1,P4-Bis(5'-uridyl) tetraphosphate => UTP. P1,P4-Bis(5'-uridyl) tetraphosphate + H2O <=> UTP + UMP (R00969, EC 3.6.1.17). Catalysed by bis(5'-nucleosidyl)-tetraphosphatase: nudt2 (106931326).
  Pseudouridine => Pseudouridine 5'-phosphate. ATP + Pseudouridine <=> ADP + Pseudouridine 5'-phosphate (R03315, EC 2.7.1.83). Catalysed by pseudouridylate synthase / pseudouridine kinase: 106929100.

## Compounds on the reference map, across all species
UDP; DNA; RNA; CMP; CTP; L-Glutamine; UTP; Urea; beta-Alanine; UMP; Uracil; CDP; 5-Phospho-alpha-D-ribose 1-diphosphate; Carbamoyl phosphate; Thymine; Thymidine; 3-Oxopropanoate; dCMP; Orotate; Uridine; (S)-Dihydroorotate; dTDP; dTMP; dUMP; Cytosine; Malonate; 5,6-Dihydrouracil; N-Carbamoyl-L-aspartate; dCTP; dTTP; dUTP; Cytidine; Deoxyuridine; 2-Deoxy-D-ribose 1-phosphate; dCDP; Barbiturate; Deoxycytidine; 3',5'-Cyclic CMP; 3-Hydroxypropanoate; Orotidine 5'-phosphate; Pseudouridine 5'-phosphate; (R)-3-Amino-2-methylpropanoate; dUDP; 3'-UMP; Carbamate; Pseudouridine; Methylmalonate; 2',3'-Cyclic CMP; 2',3'-Cyclic UMP; 5-Methylcytosine; 3-Ureidopropionate; 5-Hydroxymethyldeoxycytidylate; 5-Methylbarbiturate; 3'-CMP; P1,P4-Bis(5'-uridyl) tetraphosphate; 2'-Deoxy-5-hydroxymethylcytidine-5'-diphosphate; 2'-Deoxy-5-hydroxymethylcytidine-5'-triphosphate; 3-Oxo-3-ureidopropanoate; (Z)-3-Ureidoacrylate peracid; (Z)-3-Peroxyaminoacrylate; Aminoacrylate; Ureidoacrylate; 3-Oxo-3-ureidoisobutyrate; (R)-5,6-Dihydrothymine; (R)-3-Ureidoisobutyrate; 3',5'-Cyclic UMP

## Modules complete in this genome
  Pyrimidine degradation, uracil => beta-alanine, thymine => 3-aminoisobutanoate (M00046)
  Pyrimidine ribonucleotide biosynthesis, UMP => UDP/UTP,CDP/CTP (M00052)
  Deoxyribonucleotide biosynthesis, ADP/GDP/CDP/UDP => dATP/dGTP/dCTP/dUTP (M00053)
  Pyrimidine deoxyribonucleotide biosynthesis, UDP => dTTP (M00938)

## Related pathways
  Pentose phosphate pathway; Arginine biosynthesis; Alanine, aspartate and glutamate metabolism; Valine, leucine and isoleucine degradation; beta-Alanine metabolism
